Reactions with no subsystem in unclassified Oscillibacter (metagenomic species pangenome msp_0766) (part 1 of 2)
Subsystem of Gut microbiome atlas model msp_0766, a genome-scale metabolic model of unclassified Oscillibacter (metagenomic species pangenome msp_0766). It holds 315 reactions.

- Phosphate + PPi => H2O + Triphosphate in the cytosol. Triphosphate phosphohydrolase (EC 3.6.1.25, 3.6.1.1), no gene assigned.
- ADP + H+ + Triphosphate => ATP + PPi in the cytosol. ATP:polyphosphate phosphotransferase (EC 2.7.4.1), no gene assigned.
- AMP + H+ + Triphosphate <=> ADP + PPi in the cytosol. adenylate kinase (Inorganic triphosphate) (EC 2.7.4.3), no gene assigned.
- H2O + Adenosine 3-5-bisphosphate => Phosphate + AMP + H+ in the cytosol. Adenosine 3',5'-bisphosphate 3'(2')-phosphohydrolase (EC 3.1.3.7), no gene assigned.
- H2O + H+ + 2,3-Diaminopropionate => 2 NH3 + Pyruvate in the cytosol. 2,3-Diaminopropionate ammonia-lyase (EC 4.3.1.15), no gene assigned.
- H2O + Cystathionine <=> NH3 + Pyruvate + Homocysteine in the cytosol. Cystathionine L-homocysteine-lyase (deaminating) (EC 4.4.1.8), no gene assigned.
- CoA + Pyruvate + Oxidizedferredoxin => CO2 + Acetyl-CoA + H+ + Reducedferredoxin in the cytosol. rxn05938 (EC 1.2.7.1), no gene assigned.
- Acetyl-CoA + Citrate <=> Acetate + (3S)-Citryl-CoA in the cytosol. Acetyl-CoA:citrate CoA-transferase (EC 2.8.3.10), no gene assigned.
- Selenocysteine + O-Acetylhomoserine <=> Acetate + H+ + Selenocystathionine in the cytosol. O-Acetylhomoserine succinate-lyase (adding cysteine) (EC 2.5.1.48), no gene assigned.
- ATP + Acetate + H+ + Citrate (pro-3S)-lyase (thiol form) <=> PPi + AMP + Citrate (pro-3S)-lyase (acetyl form) in the cytosol. Acetate:citrate-(pro-3S)-lyase(thiol-form) ligase (AMP-forming) (EC 6.2.1.22), no gene assigned.
- H2O + Selenocystathionine <=> NH3 + 2-Oxobutyrate + Selenocysteine in the cytosol. Selenocystathionine Lysteine-lyase (deaminating) (EC 4.4.1.1), no gene assigned.
- CoA + 2-Oxobutyrate + Oxidizedferredoxin <=> CO2 + H+ + Propionyl-CoA + Reducedferredoxin in the cytosol. 2-oxobutanoate:ferredoxin 2-oxidoreductase (CoA-propionylating) (EC 1.2.7.1, 1.2.7.2), no gene assigned.
- 2 L-Glutamate + Oxidizedferredoxin <=> 2-Oxoglutarate + L-Glutamine + 2 H+ + Reducedferredoxin in the cytosol. L-Glutamate:ferredoxin oxidoreductase (transaminating) (EC 1.4.7.1), no gene assigned.
- 2-Oxoglutarate + 4-Hydroxy-L-glutamate <=> L-Glutamate + 4-Hydroxy-2-oxoglutarate in the cytosol. 4-Hydroxy-L-glutamate:2-oxoglutarate aminotransferase (EC 2.6.1.23, 2.6.1.1), no gene assigned.
- L-Glutamate + H+ + L-3-Cyanoalanine => H2O + CO2 + gamma-Glutamyl-3-aminopropiononitrile in the cytosol. (5-Glutamyl)-peptide:amino-acid 5-glutamyltransferase (EC 2.3.2.2), no gene assigned.
- H2O + R-S-Glutathione <=> L-Glutamate + R-S-Alanylglycine in the cytosol. (5-Glutamyl)-peptide:amino-acid 5-glutamyltransferase (EC 2.3.2.2), no gene assigned.
- 54.613 H2O + 59.98 ATP + 0.001787 NAD + 4.5e-05 NADH + 0.000335 NADPH + 0.000112 NADP + 0.000168 CoA + 0.01128 NH3 + 0.000223 FAD + 0.000223 Pyridoxal phosphate + 0.000223 S-Adenosyl-L-methionine + 0.000279 Acetyl-CoA + 0.2557 L-Glutamate + 0.000223 Heme + 0.003008 Mn2+ + 0.5953 Glycine + 0.003008 Zn2+ + 0.4991 L-Alanine + 0.2091 GTP + 0.3334 L-Lysine + 0.2342 L-Aspartate + 0.000223 GSH + 0.00376 Sulfate + 0.2874 L-Arginine + 0.1298 CTP + 0.2557 L-Glutamine + 0.2097 L-Serine + 0.000223 TPP + 0.003008 Cu2+ + 0.1493 L-Methionine + 0.1401 UTP + 0.004512 Ca2+ + 0.05523 L-Tryptophan + 0.18 L-Phenylalanine + 0.134 L-Tyrosine + 3.1e-05 Malonyl-CoA + 9.8e-05 Succinyl-CoA + 0.08899 L-Cysteine + 0.000223 Tetrahydrofolate + 0.004512 Cl- + 0.4378 L-Leucine + 0.02481 dATP + 0.03327 Putrescine + 0.0921 L-Histidine + 0.000223 5-10-Methylenetetrahydrofolate + 0.2148 L-Proline + 0.2342 L-Asparagine + 0.003008 Co2+ + 0.4119 L-Valine + 0.2465 L-Threonine + 0.000223 10-Formyltetrahydrofolate + 0.000223 Chorismate + 0.000223 Riboflavin + 0.02561 dGTP + 0.007519 Mg + 0.006744 Spermidine + 0.2823 L-Isoleucine + 0.000223 5-Methyltetrahydrofolate + 0.02561 dCTP + 0.02481 TTP + 0.000223 Siroheme + 5.5e-05 Bactoprenyl diphosphate + 0.006767 Fe2+ + 0.006767 fe3 + 0.001345 two linked disacharide tripeptide murein units (uncrosslinked, middle of chain) + 0.000605 two disacharide linked murein units, tripeptide crosslinked tetrapeptide (A2pm->D-ala) (middle of chain) + 0.005381 two linked disacharide tetrapeptide murein units (uncrosslinked, middle of chain) + 0.005448 two disacharide linked murein units, tetrapeptide corsslinked tetrapeptide (A2pm->D-ala) (middle of chain) + 0.000673 three disacharide linked murein units (tetrapeptide crosslinked tetrapeptide (A2pm->D-ala) & tetrapeptide corsslinked tetrapeptide (A2pm->D-ala)) (middle of chain) => 59.81 ADP + 58.8062 Phosphate + 0.7498 PPi + 59.81 H+ + Biomass in the cytosol. Biomass_Bacteria, no gene assigned.
- NADPH + CO2 + 2-Oxoglutarate => NADP + 2 H+ + Oxalosuccinate in the cytosol. Oxalosuccinate:NADP+ oxidoreductase (decarboxylating) (EC 1.1.1.42), no gene assigned.
- CO2 + H+ + Succinyl-CoA + Reducedferredoxin <=> CoA + 2-Oxoglutarate + Oxidizedferredoxin in the cytosol. 2-oxoglutarate synthase (rev) (EC 1.2.7.3), no gene assigned.
- NADH + 2-Oxoglutarate + H+ => NAD + 2-Hydroxyglutarate in the cytosol. rxn11732 (EC 1.1.1.95), no gene assigned.
- 2 Oxidizedferredoxin + H2 => 2 H+ + 2 Reducedferredoxin in the cytosol. Reduced ferredoxin:H+ oxidoreductase (EC 1.12.7.2), no gene assigned.
- NADP + H+ + Reducedferredoxin <=> NADPH + Oxidizedferredoxin in the cytosol. Ferredoxin:NADP+ oxidoreductase (EC 1.18.1.2), no gene assigned.
- Acetyl-CoA + Maltose => CoA + Acetyl-maltose in the cytosol. Acetyl-CoA:maltose O-acetyltransferase (EC 2.3.1.79), no gene assigned.
- Acetyl-CoA + Chloramphenicol => CoA + Chloramphenicol 3-acetate in the cytosol. Acetyl-CoA:chloramphenicol O3-acetyltransferase (EC 2.3.1.28), no gene assigned.
- Acetyl-CoA + beta-D-Galactoside => CoA + 6-Acetyl-beta-D-galactoside in the cytosol. Acyl-CoA:beta-D-galactoside 6-acetyltransferase (EC 2.3.1.18), no gene assigned.
- Acetyl-CoA + D-Glucose => CoA + 6-Acetyl-D-glucose in the cytosol. D-glucose O-acetyltransferase (EC 2.3.1.79), no gene assigned.
- CoA + Pyruvate + FMN + H+ => CO2 + Acetyl-CoA + FMNH2 in the cytosol. PDH2 (EC 1.2.7.1), no gene assigned.
- 5-10-Methylenetetrahydrofolate + dUMP + FMNH2 <=> FMN + Tetrahydrofolate + dTMP in the cytosol. TMDSf (EC 2.1.1.45), no gene assigned.
- NAD + Tetrahydrofolate => NADH + 3 H+ + Folate in the cytosol. 5,6,7,8-Tetrahydrofolate:NAD+ oxidoreductase (EC 1.5.1.3), no gene assigned.
- NADP + Tetrahydrofolate => NADPH + 3 H+ + Folate in the cytosol. 5,6,7,8-Tetrahydrofolate:NADP+ oxidoreductase (EC 1.5.1.3), no gene assigned.
- 4-oxalcitromalate <=> Pyruvate + Oxaloacetate in the cytosol. 4-oxalcitromalate aldolase (EC 4.1.3.17), no gene assigned.
- Pyruvate + dCTP <=> Phosphoenolpyruvate + dCDP in the cytosol. rxn90004 (EC 2.7.1.40), no gene assigned.
- Phosphoenolpyruvate + CDP => Pyruvate + CTP in the cytosol. CTP:pyruvate O2-phosphotransferase (EC 2.7.1.40), no gene assigned.
- Pyruvate + TTP <=> Phosphoenolpyruvate + dTDP in the cytosol. rxn90005 (EC 2.7.1.40), no gene assigned.
- UDP + Phosphoenolpyruvate => Pyruvate + UTP in the cytosol. UTP:pyruvate O2-phosphotransferase (EC 2.7.1.40), no gene assigned.
- UTP + D-fructose-6-phosphate => UDP + D-fructose-1,6-bisphosphate in the cytosol. UTP:D-fructose-6-phosphate 1-phosphotransferase (EC 2.7.1.11), no gene assigned.
- UTP + Sedoheptulose7-phosphate => UDP + Sedoheptulose 1,7-bisphosphate in the cytosol. UTP:Sedoheptulose 7-phosphate 1-phosphotransferase (EC 2.7.1.11), no gene assigned.
- UTP + N-Acetyl-D-glucosamine1-phosphate <=> PPi + UDP-N-acetyl-D-galactosamine in the cytosol. UDP-N-acetylglucosamine diphosphorylase (EC 2.7.7.23), no gene assigned.
- H2O + UDP-N-acetyl-D-galactosamine => UMP + N-Acetyl-D-galactosamine 1-phosphate in the cytosol. UDP-N-acetyl-D-galactosamine pyrophosphohydrolase (periplasm) (EC 3.6.1.45), no gene assigned.
- Undecaprenylphosphate + UDP-N-acetylmuramoyl-L-alanyl-D-glutamyl-L-lysyl-D-alanyl-D-alanine <=> UMP + N-acetylmuramoyl-L-alanyl-D-glutamyl-L-lysyl-D-alanyl-D-alanine-diphosphoundecaprenol in the cytosol. UDPMurAc(oyl-L-Ala-D-gamma-Glu-L-Lys-D-Ala-D-Ala):undecaprenyl- (EC 2.7.8.13), no gene assigned.
- UDP-N-acetylglucosamine + N-acetylmuramoyl-L-alanyl-D-glutamyl-L-lysyl-D-alanyl-D-alanine-diphosphoundecaprenol <=> UDP + Undecaprenyl-diphospho-N-acetylmuramoyl-(N-acetylglucosamine)-L-alanyl-D-glutamyl-L-lysyl-D-alanyl-D-alanine in the cytosol. UDP-N-acetylglucosamine-N-acetylmuramyl-(pentapeptide)pyrophosphoryl-undecaprenol N-acetylglucosamine transferase (EC 2.4.1.227), no gene assigned.
- ATP + NH3 + Undecaprenyl-diphospho-N-acetylmuramoyl-(N-acetylglucosamine)-L-alanyl-D-glutamyl-L-lysyl-D-alanyl-D-alanine => ADP + Phosphate + H+ + Undecaprenyl-diphospho-N-acetylmuramoyl-(N-acetylglucosamine)-L-alanyl-D-glutaminyl-L-lysyl-D-alanyl-D-alanine in the cytosol. Undecaprenyl-diphospho-N-acetylmuramoyl-(N-acetylglucosamine)- (EC 6.3.1.2), no gene assigned.
- UTP + Mevalonic acid => UDP + 5-phosphomevalonate in the cytosol. mevalonate kinase (utp) (EC 2.7.1.36), no gene assigned.
- Phosphoenolpyruvate + IDP => Pyruvate + ITP in the cytosol. ITP:pyruvate O2-phosphotransferase (EC 2.7.1.40), no gene assigned.
- ITP + D-fructose-6-phosphate => IDP + D-fructose-1,6-bisphosphate in the cytosol. ITP:D-fructose-6-phosphate 1-phosphotransferase (EC 2.7.1.11), no gene assigned.
- AMP + ITP <=> ADP + IDP in the cytosol. adentylate kinase (ITP) (EC 2.7.4.3), no gene assigned.
- ITP + Sedoheptulose7-phosphate => IDP + Sedoheptulose 1,7-bisphosphate in the cytosol. ITP:Sedoheptulose 7-phosphate 1-phosphotransferase (EC 2.7.1.11), no gene assigned.
- CTP + D-fructose-6-phosphate => CDP + D-fructose-1,6-bisphosphate in the cytosol. CTP:D-fructose-6-phosphate 1-phosphotransferase (EC 2.7.1.11), no gene assigned.
- CTP + Sedoheptulose7-phosphate => CDP + Sedoheptulose 1,7-bisphosphate in the cytosol. CTP:Sedoheptulose 7-phosphate 1-phosphotransferase (EC 2.7.1.11), no gene assigned.
- CTP + flavodoxin (reduced) <=> H2O + dCTP + flavodoxin (oxidized) in the cytosol. ribonucleoside-triphosphate reductase (CTP) (flavodoxin), no gene assigned.
- NADPH + H+ + flavodoxin (oxidized) <=> NADP + flavodoxin (reduced) in the cytosol. flavodoxin reductase (NADPH) (EC 1.18.1.2), no gene assigned.
- ATP + flavodoxin (reduced) <=> H2O + dATP + flavodoxin (oxidized) in the cytosol. ribonucleoside-triphosphate reductase (ATP) (flavodoxin), no gene assigned.
- H+ + dATP + 3-Phosphoglycerate <=> dADP + 1,3-Bisphospho-D-glycerate in the cytosol. rxn90003 (EC 2.7.2.3), no gene assigned.
- H+ + 3-Phosphoglycerate + dGTP <=> 1,3-Bisphospho-D-glycerate + dGDP in the cytosol. rxn90002 (EC 2.7.2.3), no gene assigned.
- CTP + L-Cysteine + 4-phosphopantothenate => Phosphate + H+ + CDP + (R)-4'-Phosphopantothenoyl-L-cysteine in the cytosol. phosphopantothenate-cysteine ligase (EC 6.3.2.5), no gene assigned.
- H2O + Acetamide => NH3 + Acetate in the cytosol. Acetamide amidohydrolase (EC 3.5.1.4), no gene assigned.
- ATP + D-Fructose => ADP + D-fructose-6-phosphate in the cytosol. ATP:D-fructose 6-phosphotransferase (EC 2.7.1.1, 2.7.1.4), no gene assigned.
- PPi + D-fructose-6-phosphate => Phosphate + H+ + D-fructose-1,6-bisphosphate in the cytosol. Pyrophosphate:D-fructose-6-phosphate 1-phosphotransferase (EC 2.7.1.90), no gene assigned.
- D-glucose-6-phosphate <=> D-fructose-6-phosphate in the cytosol. D-Glucose-6-phosphate ketol-isomerase (EC 5.3.1.9), no gene assigned.
- D-mannose-6-phosphate <=> D-fructose-6-phosphate in the cytosol. D-Mannose-6-phosphate ketol-isomerase (EC 5.3.1.8), no gene assigned.
- NADP + trans-1,2-Dihydrobenzene-1,2-diol => NADPH + H+ + Catechol in the cytosol. trans-1,2-dihydrobenzene-1,2-diol:NADP+ oxidoreductase (EC 1.3.1.20), no gene assigned.
- NAD + CoA + 3-Oxo-2-methylpropanoate => NADH + CO2 + Propionyl-CoA in the cytosol. 2-Methyl-3-oxopropanoate:NAD+ oxidoreductase (CoA-propanoylating) (EC 1.2.1.27), no gene assigned.
- H2O + Glycerone-phosphate => Phosphate + H+ + Glycerone in the cytosol. Glycerone phosphate phosphohydrolase (alkaline optimum) (EC 3.1.3.1), no gene assigned.
- H2O + S-Ribosylhomocysteine => D-Ribose + Homocysteine in the cytosol. S-(5-deoxy-D-ribos-5-yl)-L-homocysteine homocysteine-lyase (EC 4.4.1.21), no gene assigned.
- Citrate <=> Isocitrate in the cytosol. citrate hydro-lyase (EC 4.2.1.3), no gene assigned.
- NADH + H+ + 3-Oxo-2-methylpropanoate => NAD + 3-Hydroxyisobutyrate in the cytosol. 3-Hydroxy-2-methylpropanoate:NAD+ oxidoreductase (EC 1.1.1.31, 1.1.1.35), no gene assigned.
- Phosphate + H+ + Nebularine <=> Purine + Ribose 1-phosphate in the cytosol. Purine nucleoside:orthophosphate ribosyltransferase (EC 2.4.2.1), no gene assigned.
- NADPH + H+ + 5-Dehydroshikimate => NADP + Shikimate in the cytosol. Shikimate:NADP+ 5-oxidoreductase (EC 1.1.1.25), no gene assigned.
- Succinate + Cystathionine <=> L-Cysteine + O-Succinyl-L-homoserine in the cytosol. O-Succinyl-L-homoserine succinate-lyase (adding cysteine) (EC 2.5.1.48, 4.2.99.9), no gene assigned.
- Glycine + H+ + L-Cysteine + D-Xylulose5-phosphate + O-Acetyl-L-homoserine => 3 H2O + CO2 + NH3 + Pyruvate + Acetate + GABA + 4-Methyl-5--2-phosphoethyl-thiazole in the cytosol. thiazole phosphate synthesis (xylulose 5-phosphate), yeast-specific, no gene assigned.
- H2O + L-Arabinono-1,5-lactone => H+ + L-Arabinonate in the cytosol. L-Arabinono-1,5-lactone lactonohydrolase (EC 3.1.1.17), no gene assigned.
- H2O + Oleate => (R)-10-Hydroxystearate in the cytosol. (R)-10-Hydroxystearate 10-hydro-lyase (EC 4.2.1.53), no gene assigned.
- H2O + D-O-Phosphoserine => Phosphate + H+ + D-Serine in the cytosol. D-O-Phosphoserine phosphohydrolase (EC 3.1.3.3), no gene assigned.
- dTDPglucose <=> dTDP-galactose in the cytosol. dTDPglucose 4-epimerase (EC 5.1.3.2), no gene assigned.
- H2O + 3'-Ribonucleotide => Phosphate + H+ + Ribonucleoside in the cytosol. 3'-Ribonucleotide phosphohydrolase (EC 3.1.3.6), no gene assigned.
- H2O + 2',3'-Cyclic nucleotide => Nucleoside 3'-phosphate in the cytosol. Nucleoside-2',3'-cyclic-phosphate 3'-nucleotidohydrolase (EC 3.1.4.16), no gene assigned.
- H2O + GA2 => N-Acetyl-D-chondrosamine + LacCer in the cytosol. beta-D-Galactosyl-1,4-beta-D-glucosylceramide (EC 3.2.1.52), no gene assigned.
- NAD + (S,S)-2,3-Butanediol <=> NADH + H+ + (S)-Acetoin in the cytosol. (S,S)-Butane-2,3-diol:NAD+ oxidoreductase (EC 1.1.1.76), no gene assigned.
- 2 S-Adenosyl-L-methionine + 2 H+ + Uroporphyrin III <=> 2 S-Adenosyl-homocysteine + Sirohydrochlorin in the cytosol. S-Adenosyl-L-methionine:uroporphyrin-III C-methyltransferase (EC 2.1.1.107), no gene assigned.
- 2 S-Adenosyl-L-methionine + UroporphyrinogenIII <=> 2 S-Adenosyl-homocysteine + 4 H+ + Sirohydrochlorin in the cytosol. uroporphyrinogen methyltransferase (EC 2.1.1.107), no gene assigned.
- Fe2+ + Sirohydrochlorin <=> 2 H+ + Siroheme in the cytosol. sirohydrochlorin ferrochelatase, no gene assigned.
- H2O + Digalactosylceramide => Galactose + Cerebroside in the cytosol. Digalactosylceramide galactohydrolase (EC 3.2.1.22), no gene assigned.
- H2O + N-Acetylmuramoyl-Ala <=> L-Alanine + N-Acetyl-D-muramoate in the cytosol. N-Acetylmuramoyl-Ala amidohydrolase (EC 3.5.1.28), no gene assigned.
- L-Alanine + GSH <=> Cys-Gly + 5-L-Glutamyl-L-alanine in the cytosol. g-glutamyltransferase (EC 2.3.2.2), no gene assigned.
- H2O + N-Acetylmuramoyl-Ala <=> L-Alanine + N-Acetylmuramate in the cytosol. N-Acetylmuramoyl-Ala amidohydrolase (EC 3.5.1.28), no gene assigned.
- H2O + Globoside => N-Acetyl-D-chondrosamine + Trihexosylceramide in the cytosol. Trihexosylceramide N-acetylhexosaminohydrolase (EC 3.2.1.52), no gene assigned.
- NADP + Phosphate + L-Glutamate1-semialdehyde <=> NADPH + L-Glutamyl 1-phosphate in the cytosol. (S)-4-Amino-5-oxopentanoate:NADP+ 5-oxidoreductase (EC 1.2.1.41), no gene assigned.
- H2O + Glycodeoxycholate <=> Glycine + Deoxycholate in the cytosol. Glycodeoxycholate amidohydrolase (EC 3.5.1.24), no gene assigned.
- H2O + Taurodeoxycholate <=> Taurine + Deoxycholate in the cytosol. Taurodeoxycholate amidohydrolase (EC 3.5.1.24), no gene assigned.
- H2O + 1-Alkenylglycerophosphocholine => H+ + Glycerophosphocholine + Alkenate in the cytosol. 1-(1-Alkenyl)-sn-glycero-3-phosphocholine acylhydrolase (EC 3.1.1.5), no gene assigned.
- FADH2 + 3alpha,7alpha-Dihydroxy-5beta-cholest-24-enoyl-CoA => FAD + 3alpha,7alpha-Dihydroxy-5beta-cholestanoyl-CoA in the cytosol. rxn03129 (EC 1.3.99.-), no gene assigned.
- FADH2 + 3alpha,7alpha,12alpha-Trihydroxy-5beta-cholest-24-enoyl-CoA => FAD + 3alpha,7alpha,12alpha-Trihydroxy-5beta-cholestanoyl-CoA in the cytosol. rxn03148 (EC 1.3.99.-), no gene assigned.
- H2O + ATP + Selenomethionine <=> Phosphate + PPi + Se-Adenosylselenomethionine in the cytosol. ATP:L-methione S-adenosyltransferase (EC 2.5.1.6), no gene assigned.
- NADPH + H+ + GDP-4-oxo-L-rhamnose => NADP + GDP-L-rhamnose in the cytosol. dTDP-6-deoxy-L-mannose:NADP+ 4-oxidoreductase (EC 1.1.1.133), no gene assigned.
- NAD + 5beta-Cholestane-3alpha,7alpha,26-triol <=> NADH + H+ + 3alpha,7alpha-Dihydroxy-5beta-cholestan-26-al in the cytosol. rxn03282 (EC 1.1.1.1), no gene assigned.
- ATP + NH3 + Undecaprenyl-diphospho-N-acetylmuramoyl--N-acetylglucosamine-L-ala-D-glu-meso-2-6-diaminopimeloyl-D-ala-D-ala => ADP + Phosphate + H+ + Undecaprenyl-diphospho-N-acetylmuramoyl-(N-acetylglucosamine)-L-alanyl-D-glutaminyl-meso-2,6-diaminopimeloyl-D-alanyl-D-alanine in the cytosol. Undecaprenyl-diphospho-N-acetylmuramoyl-(N-acetylglucosamine)- (EC 6.3.1.2), no gene assigned.
- trans-3-Chloro-2-propene-1-ol => 2 H+ + 3-Chloroallyl aldehyde in the cytosol. rxn03548 (EC 1.1.1.1), no gene assigned.
- cis-3-Chloro-2-propene-1-ol => 2 H+ + 3-Chloroallyl aldehyde in the cytosol. rxn03549 (EC 1.1.1.1), no gene assigned.
- Isopentenyldiphosphate + all-trans-Hexaprenyl diphosphate => PPi + all-trans-Heptaprenyl diphosphate in the cytosol. trans-hexaprenyltranstransferase (EC 2.5.1.30), no gene assigned.
- NADP + (S)-3-Sulfolactate <=> NADPH + H+ + 3-Sulfopyruvate in the cytosol. (R)-2-Hydroxyacid:NADP+ oxidoreductase (EC 1.1.1.272), no gene assigned.
- dTDP-4-oxo-6-deoxy-D-glucose <=> dTDP-3-oxo-6-deoxy-D-glucose in the cytosol. rxn04286, no gene assigned.
- TPP + D-Xylulose5-phosphate <=> Glyceraldehyde3-phosphate + 2-(1,2-Dihydroxyethyl)-TPP in the cytosol. D-xylulose-5-phosphate:thiamin diphosphate (EC 2.2.1.1, 2.2.1.3), no gene assigned.
- TPP + Sedoheptulose7-phosphate <=> ribose-5-phosphate + 2-(1,2-Dihydroxyethyl)-TPP in the cytosol. D-Sedoheptulose-7-phosphate:thiamin diphosphate (EC 2.2.1.1), no gene assigned.
- NADH + H+ + L-Sorbose => NAD + L-Iditol in the cytosol. L-iditol:NAD+ 2-oxidoreductase (EC 1.1.1.14), no gene assigned.
- Isopentenyldiphosphate + all trans Decaprenyl diphosphate => PPi + Bactoprenyl diphosphate in the cytosol. di-trans,poly-cis-decaprenyl-diphosphate:isopentenyl-diphosphate (EC 2.5.1.31), no gene assigned.
- Undecaprenyl-diphospho-N-acetylmuramoyl--N-acetylglucosamine-L-ala-D-glu-meso-2-6-diaminopimeloyl-D-ala-D-ala + two linked disacharide pentapeptide murein units (uncrosslinked, middle of chain) <=> Bactoprenyl diphosphate + three linked disacharide pentapeptide murein units (uncrosslinked, middle of chain) in the cytosol. murein polymerizing transglycosylase 2 (three linked units), no gene assigned.
- three linked disacharide pentapeptide murein units (uncrosslinked, middle of chain) <=> 2 D-Alanine + three disacharide linked murein units (pentapeptide crosslinked tetrapeptide (A2pm->D-ala) tetrapeptide corsslinked tetrapeptide (A2pm->D-ala)) (middle of chain) in the cytosol. murein crosslinking transpeptidase 1A:(A2pm->D-ala) (periplasm), no gene assigned.
- H2O + two disacharide linked murein units, pentapeptide crosslinked tetrapeptide (A2pm->D-ala) (middle of chain) <=> D-Alanine + two disacharide linked murein units, tetrapeptide corsslinked tetrapeptide (A2pm->D-ala) (middle of chain) in the cytosol. murein D,D-carboxypeptidase (murein5px4p) (periplasm) (EC 3.4.16.4), no gene assigned.
- H2O + three disacharide linked murein units (pentapeptide crosslinked tetrapeptide (A2pm->D-ala) tetrapeptide corsslinked tetrapeptide (A2pm->D-ala)) (middle of chain) <=> D-Alanine + three disacharide linked murein units (tetrapeptide crosslinked tetrapeptide (A2pm->D-ala) & tetrapeptide corsslinked tetrapeptide (A2pm->D-ala)) (middle of chain) in the cytosol. murein D,D-carboxypeptidase (murein5px4px4p) (periplasm) (EC 3.4.16.4), no gene assigned.
- H2O + two linked disacharide pentapeptide murein units (uncrosslinked, middle of chain) <=> D-Alanine + two linked disacharide pentapeptide and tetrapeptide murein units (uncrosslinked, middle of chain) in the cytosol. murein D,D-carboxypeptidase (murein5p5p) (periplasm) (EC 3.4.16.4), no gene assigned.
- H2O + two linked disacharide pentapeptide and tetrapeptide murein units (uncrosslinked, middle of chain) <=> D-Alanine + two linked disacharide tetrapeptide murein units (uncrosslinked, middle of chain) in the cytosol. murein D,D-carboxypeptidase (murein5p4p) (periplasm) (EC 3.4.16.4), no gene assigned.
- H2O + two linked disacharide pentapeptide and tripeptide murein units (uncrosslinked, middle of chain) <=> D-Alanine + two linked disacharide tetrapeptide and tripeptide murein units (uncrosslinked, middle of chain) in the cytosol. murein D,D-carboxypeptidase (murein5p3p) (periplasm) (EC 3.4.16.4), no gene assigned.
- H2O + two linked disacharide tetrapeptide and tripeptide murein units (uncrosslinked, middle of chain) <=> D-Alanine + two linked disacharide tripeptide murein units (uncrosslinked, middle of chain) in the cytosol. murein L,D-carboxypeptidase (murein4p3p) (periplasm) (EC 3.4.17.13), no gene assigned.
- H2O + two disacharide linked murein units, pentapeptide crosslinked tetrapeptide (A2pm->D-ala) (middle of chain) <=> two linked disacharide pentapeptide and tetrapeptide murein units (uncrosslinked, middle of chain) in the cytosol. murein D,D-endopeptidase (murein5px4p) (periplasm), no gene assigned.
- H2O + 5'-Ribonucleotide => Phosphate + H+ + Ribonucleoside in the cytosol. 5'-ribonucleotide phosphohydrolase (EC 3.1.3.5), no gene assigned.
- H2O2 + 2 Cl- + 2 RH <=> 2 H2O + 2 RCl in the cytosol. Chloride:hydrogen-peroxide oxidoreductase (EC 1.11.1.10), no gene assigned.
- H2O2 + Cl- + RH <=> 2 H2O + RCl in the cytosol. chloride:hydrogen-peroxide oxidoreductase (EC 1.11.1.10), no gene assigned.
- NADH + H+ + Ketone => NAD + Secondary alcohol in the cytosol. Secondary_alcohol:NAD+ oxidoreductase (EC 1.1.1.1), no gene assigned.
- H2O + Phosphate monoester => Phosphate + Alcohol + H+ in the cytosol. Orthophosphoric-monoester phosphohydrolase (alkaline optimum) (EC 3.1.3.1, 3.1.3.2), no gene assigned.
- 2 NADH + H+ + L-Histidine => H2O + 2 NAD + L-Histidinal in the cytosol. L-Histidinal:NAD+ oxidoreductase (EC 1.1.1.23), no gene assigned.
- 2 H2O + Lecithin => 2 Carboxylic acid + 2 H+ + Glycerophosphocholine in the cytosol. 2-Lysophosphatidylcholine acylhydrolase (EC 3.1.1.5), no gene assigned.
- O2 + (S)-2-Hydroxyacid => H2O2 + 2-Oxo acid in the cytosol. (S)-2-Hydroxy-acid:oxygen 2-oxidoreductase (EC 1.1.3.15), no gene assigned.
- NADH + NH3 + 2-Oxo acid => H2O + NAD + alpha-Amino acid in the cytosol. rxn05778 (EC 1.4.1.1, 1.4.1.2, 1.4.1.3, 1.4.1.4, 1.4.1.5, 1.4.1.7, 1.4.1.8, 1.4.1.9, 1.4.1.10, 1.4.1.12, 1.4.1.15, 1.4.1.19, 1.4.1.20), no gene assigned.
- NADPH + NH3 + 2-Oxo acid => H2O + NADP + alpha-Amino acid in the cytosol. rxn05779 (EC 1.4.1.1, 1.4.1.2, 1.4.1.3, 1.4.1.4, 1.4.1.5, 1.4.1.7, 1.4.1.8, 1.4.1.9, 1.4.1.10, 1.4.1.12, 1.4.1.15, 1.4.1.19, 1.4.1.20), no gene assigned.
- H2O + Triglyceride => Carboxylic acid + H+ + 1,2-Diacyl-sn-glycerol in the cytosol. triacylglycerol acylhydrolase (EC 3.1.1.3, 3.1.1.34, 3.1.1.79), no gene assigned.
- H2O + 1,2-Diacyl-sn-glycerol => Carboxylic acid + H+ + 2-Glyceride in the cytosol. 1,2-Diacyl-sn-glycerol acylhydrolase (EC 3.1.1.3), no gene assigned.
- NADH + H+ + Q => NAD + QH2 in the cytosol. NADH:ubiquinone oxidoreductase (EC 1.6.5.3), no gene assigned.
- H2O + Protein glutamine => NH3 + Protein glutamate in the cytosol. Protein glutamine amidohydrolase (EC 3.5.1.44), no gene assigned.
- S-Adenosyl-L-methionine + Protein glutamate => S-Adenosyl-homocysteine + Protein glutamate methyl ester in the cytosol. S-Adenosyl-L-methionine:protein-L-glutamate O-methyltransferase (EC 2.1.1.80), no gene assigned.
- H2O + Protein glutamate methyl ester <=> H+ + Methanol + Protein glutamate in the cytosol. Protein-L-glutamate-O4-methyl-ester acylhydrolase (EC 3.1.1.61), no gene assigned.
- H2O + alpha-Methyl-D-glucoside <=> D-Glucose + Methanol in the cytosol. beta-glucosidase (methyl-alpha-D-glucoside) (EC 3.2.1.21), no gene assigned.
- Maltose + Maltohexaose <=> D-Glucose + Maltoheptaose in the cytosol. Amylomaltase (maltohexaose) (EC 2.4.1.25), no gene assigned.
- H2O + beta-Methylglucoside <=> D-Glucose + Methanol in the cytosol. beta-glucosidase (EC 3.2.1.21), no gene assigned.
- S-Adenosyl-L-methionine + DNA adenine => S-Adenosyl-homocysteine + H+ + DNA 6-methylaminopurine in the cytosol. rxn06285 (EC 2.1.1.72), no gene assigned.
- tRNA uridine => tRNA pseudouridine in the cytosol. tRNA-uridine uracilmutase (EC 5.4.99.12), no gene assigned.
- (R)-3-Hydroxyacyl-CoA <=> H2O + cis-2,3-Dehydroacyl-CoA in the cytosol. (3R)-3-Hydroxyacyl-CoA hydro-lyase (EC 4.2.1.17), no gene assigned.
- S-Adenosyl-L-methionine + Phospholipid olefinic fatty acid => S-Adenosyl-homocysteine + H+ + Phospholipid cyclopropane fatty acid in the cytosol. S-Adenosyl-L-methionine:unsaturated-phospholipid methyltransferase (EC 2.1.1.79), no gene assigned.
- 5-10-Methylenetetrahydrofolate + FADH2 + tRNA UpsiC => FAD + Tetrahydrofolate + tRNA TpsiC in the cytosol. 5,10-Methylenetetrahydrofolate:tRNA-UpsiC (EC 2.1.1.74), no gene assigned.
- H2O + Monoamide of a dicarboxylic acid => NH3 + Dicarboxylate in the cytosol. Monoamide of a dicarboxylic acid amidohydrolase (EC 3.5.1.3), no gene assigned.
- H2O + (S)-2-Haloacid <=> 2 H+ + Halide + (R)-2-Hydroxyacid in the cytosol. (S)-2-haloacid halidohydrolase (EC 3.8.1.2, 3.8.1.10), no gene assigned.
- H2O + Monocarboxylic acid amide => NH3 + Carboxylic acid in the cytosol. Monocarboxylic acid amide amidohydrolase (EC 3.5.1.4), no gene assigned.
- H2O + S-(2-Hydroxyacyl)glutathione => GSH + 2-Hydroxy carboxylate in the cytosol. S-(2-Hydroxyacyl)glutathione hydrolase (EC 3.1.2.6), no gene assigned.
- 2 GSH + 2 H+ + Arsenate <=> H2O + Oxidized glutathione + Arsenite in the cytosol. arsenate reductase (EC 1.20.4.1), no gene assigned.
- H+ + Amino acid + (5-L-Glutamyl)-peptide <=> Peptide + 5-L-Glutamyl amino acid in the cytosol. (5-Glutamyl)-peptide:amino-acid 5-glutamyltransferase (EC 2.3.2.2), no gene assigned.
- H+ + Se-Methylselenocysteine + (5-L-Glutamyl)-peptide <=> 5-L-Glutamyl-Se-methylselenocysteine + Peptide in the cytosol. (5-Glutamyl)-peptide:amino-acid 5-glutamyltransferase (EC 2.3.2.2), no gene assigned.
- ATP + H2CO3 + Holo-[carboxylase] <=> ADP + Phosphate + H+ + Carboxybiotin-carboxyl-carrier protein in the cytosol. biotin-carboxyl-carrier-protein:carbon-dioxide ligase (ADP-forming) (EC 6.3.4.14), no gene assigned.
- H2O + DGDG => Galactose + MGDG in the cytosol. Digalactosyl-diacylglycerol galactohydrolase (EC 3.2.1.22), no gene assigned.
- Lecithin + Retinol-(cellular-retinol-binding-protein) <=> 3-Lysolecithin + Retinyl-ester-(cellular-retinol-binding-protein) in the cytosol. Phosphatidylcholine:retinol-(cellular-retinol-binding-protein) (EC 2.3.1.135), no gene assigned.
- H2O + 3-Lysolecithin => Carboxylic acid + H+ + Glycerophosphocholine in the cytosol. 2-Acyl-sn-glycero-3-phosphocholine acylhydrolase (EC 3.1.1.5), no gene assigned.
- ATP + H+ + BIOT + Apo-[acetyl-CoA carboxylase] => PPi + AMP + Holo-[acetyl-CoA carboxylase] in the cytosol. Biotin:apo-[acetyl-CoA:carbondioxide ligase (ADP-forming)] ligase (EC 6.3.4.15), no gene assigned.
- S-Adenosyl-L-methionine + Dihydroflavodoxin + [Formate C-acetyltransferase]-glycine <=> L-Methionine + 5'-Deoxyadenosine + Flavodoxin semiquinone + [Formate C-acetyltransferase]-glycin-2-yl radical in the cytosol. Formate acetyltransferase-glycine (EC 1.97.1.4), no gene assigned.
- H2O + L-Methionine + trdox <=> trdrd + L-Methionine (S)-S-oxide in the cytosol. L-methionine:thioredoxin-disulfide S-oxidoreductase (EC 1.8.4.11, 1.8.4.13), no gene assigned.
- H2S2O3 + O-Acetyl-L-serine + trdrd => Acetate + Sulfite + L-Cysteine + trdox in the cytosol. cysteine synthase (Thiosulfate) (EC 4.2.99.8, 2.5.1.47, 2.5.1.49), no gene assigned.
- H2O + trdox + Peptide-L-methionine <=> trdrd + Peptide-L-methionine (S)-S-oxide in the cytosol. peptide-L-methionine:thioredoxin-disulfide S-oxidoreductase (EC 1.8.4.11), no gene assigned.
- Ribonucleoside triphosphate + trdrd => H2O + 2'-Deoxyribonucleoside triphosphate + trdox in the cytosol. 2'-Deoxyribonucleoside triphosphate:oxydized-thioredoxin (EC 1.17.4.2), no gene assigned.
- H2O + trdox + Peptide-L-methionine <=> trdrd + Peptide-L-methionine (R)-S-oxide in the cytosol. peptide-methionine:thioredoxin-disulfide S-oxidoreductase (EC 1.8.4.12), no gene assigned.
- H2O + Cyanoglycoside => D-Glucose + Cyanohydrin in the cytosol. Cyanoglycoside glucohydrolase (EC 3.2.1.21), no gene assigned.
- UDP-glucose + 1,2-Diacyl-3-O-(alpha-D-glucopyranosyl)-sn-glycerol <=> UDP + Glcalpha1->2Glcalpha1->3acyl2Gro in the cytosol. UDP-glucose:1,2-diacyl-3-O-(alpha-D-glucopyranosyl)-sn-glycerol (EC 2.4.1.208), no gene assigned.
- cis-3-Chloro-2-propene-1-ol => 2 H+ + cis-3-Chloroallyl aldehyde in the cytosol. rxn06889 (EC 1.1.1.1), no gene assigned.
- H2O + Formyl-L-methionyl peptide <=> Formate + H+ + Methionyl peptide in the cytosol. Formyl-L-methionyl peptide amidohydrolase (EC 3.5.1.88), no gene assigned.
- 2 H+ + O2- + Reduced rubredoxin <=> H2O2 + Oxidized rubredoxin in the cytosol. rubredoxin:superoxide oxidoreductase (EC 1.15.1.2), no gene assigned.
- H2O + Amide => NH3 + Carboxylic acid in the cytosol. rxn07056 (EC 3.5.1.1, 3.5.1.2, 3.5.1.3, 3.5.1.4, 3.5.1.5, 3.5.1.6, 3.5.1.12, 3.5.1.19, 3.5.1.20, 3.5.1.29, 3.5.1.30, 3.5.1.35, 3.5.1.38, 3.5.1.42, 3.5.1.43, 3.5.1.44), no gene assigned.